Notch signaling pathway - Gallus gallus (chicken)
KEGG pathway gga04330
Organism: Gallus gallus (chicken) (Eukaryotes > Animals > Birds > Galliformes)
Genes are placed on KEGG's reference pathway by orthology. The organism may not use every step.
Class: Environmental Information Processing > Signal transduction

The Notch signaling pathway is an evolutionarily conserved, intercellular signaling mechanism essential for proper embryonic development in all metazoan organisms in the Animal kingdom. The Notch proteins (Notch1-Notch4 in vertebrates) are single-pass receptors that are activated by the Delta (or Delta-like) and Jagged/Serrate families of membrane-bound ligands. They are transported to the plasma membrane as cleaved, but otherwise intact polypeptides. Interaction with ligand leads to two additional proteolytic cleavages that liberate the Notch intracellular domain (NICD) from the plasma membrane. The NICD translocates to the nucleus, where it forms a complex with the DNA binding protein CSL, displacing a histone deacetylase (HDAc)-co-repressor (CoR) complex from CSL. Components of an activation complex, such as MAML1 and histone acetyltransferases (HATs), are recruited to the NICD-CSL complex, leading to the transcriptional activation of Notch target genes.

Interactions and regulation (reference wiring, genes placed by orthology)
- RFNG/LFNG/MFNG activates and inhibits NOTCH1/NOTCH2.
- NOTCH1/NOTCH2 activates DTX4 group (DTX4, DTX2, DTX3L, DTX1).
- NOTCH1/NOTCH2 is linked to RBPJL/RBPJ via Notch intracellular domain.
- RBPJL/RBPJ induces expression of HES4 group (HES4, HES1, HES5A, HES5B, HESC), PTCRA, HEY2/HEY1/HEYL and NRARP.
- RBPJL/RBPJ binds SNW1.
- DLL4/DLL1 activates NOTCH1/NOTCH2.
- JAG1/JAG2 activates and inhibits NOTCH1/NOTCH2.
- ADAM17 activates NOTCH1/NOTCH2.
- NUMB inhibits NOTCH1/NOTCH2.
- ITCH inhibits NOTCH1/NOTCH2 by ubiquitination.
- The complex of APH1A/APH1B + PSEN1/PSEN2 + NCSTN activates NOTCH1/NOTCH2.
- The complex of CREBBP group (CREBBP, EP300, KAT2B, KAT2A) + MAML3/MAML1/MAML2 activates RBPJL/RBPJ.
- DVL2/DVL1 inhibits NOTCH1/NOTCH2.
- SPEN inhibits RBPJL/RBPJ.
- The complex of HDAC2/HDAC1 + CTBP2/CTBP1/CTBPL inhibits RBPJL/RBPJ.
- HES4/HES1 inhibits RBPJL/RBPJ.
- The complex of HDAC2/HDAC1 + TLE2L group (TLE2L, TLE3, TLE4, TLE1, TLE1L) inhibits RBPJL/RBPJ.
- The complex of HDAC2/HDAC1 + CIR1 + NCOR2 inhibits RBPJL/RBPJ.
- NRARP inhibits RBPJL/RBPJ.
- ATXN1/ATXN1L inhibits RBPJL/RBPJ.

Genes
- DLL4 (423208): delta-like protein 4 isoform X2 [K06051]
- DLL1 (395820): delta-like protein 1 precursor [K06051]
- JAG1 (396043): protein jagged-1 [K06052]
- JAG2 (776138): protein jagged-2 isoform X1 [K21635]
- RFNG (395789): beta-1,3-N-acetylglucosaminyltransferase radical fringe precursor [K05948; EC 2.4.1.222]
- LFNG (395790): beta-1,3-N-acetylglucosaminyltransferase lunatic fringe precursor [K05948; EC 2.4.1.222]
- MFNG (418042): beta-1,3-N-acetylglucosaminyltransferase manic fringe [K05948; EC 2.4.1.222]
- NOTCH1 (395655): neurogenic locus notch homolog protein 1 [K02599]
- NOTCH2 (374031): neurogenic locus notch homolog protein 2 precursor [K20994]
- RBPJL (419185): recombining binding protein suppressor of hairless-like protein isoform X4 [K06053]
- RBPJ (422802): recombining binding protein suppressor of hairless isoform X1 [K06053]
- HES4 (395128): transcription factor HES-4 isoform 1 [K06054]
- HES1 (769039): transcription factor HES-1 [K06054]
- HES5A (419392): transcription factor HES-5 [K06055]
- HES5B (419390): hairy and enhancer of split 5-like [K06055]
- HESC (107057363): transcription factor HES-5-like [K06055]
- HEY2 (421718): hairy/enhancer-of-split related with YRPW motif protein 2 [K09091]
- HEY1 (428365): hairy/enhancer-of-split related with YRPW motif protein 1 isoform X2 [K09091]
- HEYL (771101): hairy/enhancer-of-split related with YRPW motif-like protein [K09091]
- PTCRA (100858958): pre T-cell antigen receptor alpha isoform X2 [K06056]
- NRARP (431400): notch-regulated ankyrin repeat-containing protein [K26480]
- DVL2 (424949): segment polarity protein dishevelled homolog DVL-3 isoform X6 [K02353]
- DVL1 (419416): segment polarity protein dishevelled homolog DVL-1 isoform X1 [K02353]
- NUMB (395639): protein numb homolog [K06057]
- ITCH (419145): E3 ubiquitin-protein ligase Itchy homolog [K05632; EC 2.3.2.26]
- DTX4 (395516): E3 ubiquitin-protein ligase DTX4 [K06058; EC 2.3.2.27]
- DTX2 (417515): probable E3 ubiquitin-protein ligase DTX2 isoform X1 [K06058; EC 2.3.2.27]
- DTX3L (424267): E3 ubiquitin-protein ligase DTX3L isoform X2 [K06058; EC 2.3.2.27]
- DTX1 (770657): E3 ubiquitin-protein ligase DTX1 [K06058; EC 2.3.2.27]
- ADAM17 (421931): disintegrin and metalloproteinase domain-containing protein 17 precursor [K06059; EC 3.4.24.86]
- PSEN1 (373977): presenilin-1 [K04505; EC 3.4.23.-]
- PSEN2 (374188): presenilin-2 [K04522; EC 3.4.23.-]
- NCSTN (426905): nicastrin precursor [K06171]
- APH1A (431243): gamma-secretase subunit APH-1A [K06172]
- APH1B (769986): gamma-secretase subunit Aph-1b [K06172]
- MAML3 (422445): mastermind-like protein 3 isoform X1 [K06061]
- MAML1 (416286): mastermind-like protein 1 isoform X2 [K06061]
- MAML2 (428088): mastermind-like protein 2 [K06061]
- CREBBP (416667): CREB-binding protein isoform X1 [K04498; EC 2.3.1.48]
- EP300 (418000): histone acetyltransferase p300 [K04498; EC 2.3.1.48]
- KAT2B (428441): histone acetyltransferase KAT2B isoform X1 [K06062; EC 2.3.1.48]
- KAT2A (374232): histone acetyltransferase KAT2A isoform X1 [K06062; EC 2.3.1.48]
- SNW1 (423381): SNW domain-containing protein 1 [K06063]
- CTBP2 (423958): C-terminal-binding protein 2 [K04496; EC 1.1.1.428]
- CTBP1 (422904): C-terminal-binding protein 1 [K04496; EC 1.1.1.428]
- CTBPL (416354): C-terminal binding protein-like [K04496; EC 1.1.1.428]
- TLE2L (100858505): transducin-like enhancer protein 2 isoform X1 [K04497]
- TLE3 (415568): transducin-like enhancer protein 3 isoform X2 [K04497]
- TLE4 (374080): transducin-like enhancer protein 4 [K04497]
- TLE1 (427450): transducin-like enhancer protein 1 isoform X3 [K04497]
- TLE1L (100857637): transducin-like enhancer protein 1 isoform X1 [K04497]
- NCOR2 (416815): nuclear receptor corepressor 2 isoform X8 [K06065]
- CIR1 (426529): corepressor interacting with RBPJ 1 [K06066]
- SPEN (419460): msx2-interacting protein isoform X1 [K25100]
- HDAC2 (395635): histone deacetylase 2 [K06067; EC 3.5.1.98]
- HDAC1 (373961): histone deacetylase 1 [K06067; EC 3.5.1.98]
- ATXN1 (420843): ataxin-1 [K23616]
- ATXN1L (427566): ataxin-1-like [K23616]
